A KEGG organism pathway
Organism: Salmo trutta (river trout) (Eukaryotes > Animals > Fishes > other Teleostei)
Derived from the reference map by orthology, which does not show that the pathway is active here.

Reaction sequence 1:
1. L-Arginine <=> Guanidinoacetate. L-Arginine + Glycine <=> L-Ornithine + Guanidinoacetate (R00565, EC 2.1.4.1). Catalysed by glycine amidinotransferase: gatm (115166756), 115182351.
2. Guanidinoacetate => Creatine. S-Adenosyl-L-methionine + Guanidinoacetate <=> S-Adenosyl-L-homocysteine + Creatine (R01883, EC 2.1.1.2). Catalysed by guanidinoacetate N-methyltransferase: gamt (115151701), 115158120.
3. Creatine => Phosphocreatine. ATP + Creatine <=> ADP + Phosphocreatine (R01881, EC 2.7.3.2). Catalysed by creatine kinase: 115149279, ckb (115172503), 115175104, 115192842; creatine kinase M-type: 115148649, ckmb (115163196), 115206139.
4. Phosphocreatine => Creatinine. Phosphocreatine <=> Creatinine + Orthophosphate (R07420). Non-enzymatic.

Reaction sequence 2 (genes listed for only part of it):
1. Putrescine => N-Acetylputrescine. Reaction R01156. No gene is listed for this step.
2. N-Acetylputrescine => N4-Acetylaminobutanal. N-Acetylputrescine + H2O + Oxygen <=> N4-Acetylaminobutanal + Ammonia + Hydrogen peroxide (R04025, EC 1.4.3.4). Catalysed by monoamine oxidase: 115155917, si:ch211-127i16.2 (115159490), 115161306.
3. N4-Acetylaminobutanal => 4-Acetamidobutanoate. N4-Acetylaminobutanal + NAD+ + H2O <=> 4-Acetamidobutanoate + NADH + H+ (R05050, EC 1.2.1.3). Catalysed by aldehyde dehydrogenase (NAD+): 115154983, 115163802, 115163804, aldh16a1 (115170831), 115176642, 115182238, 115205493, 115205494, 115205496, 115205497, 115206671; aldehyde dehydrogenase family 9 member A1: aldh9a1b (115157269), aldh9a1a.1 (115158685); aldehyde dehydrogenase family 7 member A1: aldh7a1 (115160058).
4. 4-Acetamidobutanoate => 4-Aminobutanoate. Reaction R01987. No gene is listed for this step.

Reaction sequence 3 (genes listed for only part of it):
1. L-Arginine => Agmatine. Reaction R00566. No gene is listed for this step.
2. Agmatine => Putrescine. Reaction R01157. No gene is listed for this step.
3. New starting compound: S-Adenosyl-L-methionine => S-Adenosylmethioninamine. S-Adenosyl-L-methionine + H+ <=> S-Adenosylmethioninamine + CO2 (R00178, EC 4.1.1.50). Catalysed by S-adenosylmethionine decarboxylase: 115174893, 115194087.
4. S-Adenosylmethioninamine + Putrescine => Spermidine. S-Adenosylmethioninamine + Putrescine <=> 5'-Methylthioadenosine + Spermidine (R01920, EC 2.5.1.16). Catalysed by spermidine synthase: srm (115165926).

Further reactions:
L-Arginine => L-Ornithine. L-Arginine + H2O <=> L-Ornithine + Urea (R00551, EC 3.5.3.1). Catalysed by arginase: arg2 (115161868).
L-Arginine => N(omega)-Hydroxyarginine. L-Arginine + Oxygen + NADPH + H+ <=> N(omega)-Hydroxyarginine + NADP+ + H2O (R00558, EC 1.14.13.39). Catalysed by nitric-oxide synthase, brain: nos1 (115164132), 115200502; nitric-oxide synthase, inducible: nos2b (115206488).
N(omega)-Hydroxyarginine => Nitric oxide. NADPH + 2 N(omega)-Hydroxyarginine + 2 Oxygen + H+ <=> NADP+ + 2 Nitric oxide + 2 L-Citrulline + 2 H2O (R00111, EC 1.14.13.39). Catalysed by nitric-oxide synthase, brain: nos1, 115200502; nitric-oxide synthase, inducible: nos2b.
4-Guanidinobutanoate <=> 4-Aminobutanoate. 4-Guanidinobutanoate + H2O <=> 4-Aminobutanoate + Urea (R01990, EC 3.5.3.7). Catalysed by taurocyamine/4-guanidinobutanoate/3-guanidinopropanoate hydrolase: agmat (115165631).
4-Aminobutanoate => 4-Guanidinobutanoate. L-Arginine + 4-Aminobutanoate <=> L-Ornithine + 4-Guanidinobutanoate (R01989, EC 2.1.4.1). Catalysed by glycine amidinotransferase: gatm, 115182351.
4-Aminobutanoate <=> Homocarnosine. ATP + L-Histidine + 4-Aminobutanoate <=> ADP + Orthophosphate + Homocarnosine (R01991, EC 6.3.2.11). Catalysed by carnosine synthase: 115205380.
4-Aminobutanoate => Homocarnosine. Homocarnosine + H2O <=> 4-Aminobutanoate + L-Histidine (R01992, EC 3.4.13.18, 3.4.13.20). Catalysed by beta-Ala-His dipeptidase: 115181558; cytosolic nonspecific dipeptidase: cndp2 (115173661).
Putrescine => 4-Aminobutyraldehyde. Putrescine + Oxygen + H2O <=> 4-Aminobutyraldehyde + Ammonia + Hydrogen peroxide (R01151, EC 1.4.3.22). Catalysed by diamine oxidase: 115149506, aoc1 (115195631).
4-Aminobutyraldehyde => 4-Aminobutanoate. 4-Aminobutyraldehyde + NADP+ + H2O <=> 4-Aminobutanoate + NADPH + H+ (R01986, EC 1.2.1.3). Catalysed by aldehyde dehydrogenase (NAD+): 115154983, 115163802, 115163804, aldh16a1, 115176642, 115182238, 115205493, 115205494, 115205496, 115205497, 115206671; aldehyde dehydrogenase family 9 member A1: aldh9a1b, aldh9a1a.1; aldehyde dehydrogenase family 7 member A1: aldh7a1.
4-Aminobutyraldehyde => 4-Aminobutanoate. 4-Aminobutyraldehyde + NAD+ + H2O <=> 4-Aminobutanoate + NADH + H+ (R02549, EC 1.2.1.3). Catalysed by aldehyde dehydrogenase (NAD+): 115154983, 115163802, 115163804, aldh16a1, 115176642, 115182238, 115205493, 115205494, 115205496, 115205497, 115206671; aldehyde dehydrogenase family 9 member A1: aldh9a1b, aldh9a1a.1; aldehyde dehydrogenase family 7 member A1: aldh7a1.
Putrescine => N-Acetylputrescine. Acetyl-CoA + Putrescine <=> CoA + N-Acetylputrescine (R01154, EC 2.3.1.57). Catalysed by diamine N-acetyltransferase: 115151685, sat2b (115197233).
S-Adenosylmethioninamine + Spermidine => Spermine. S-Adenosylmethioninamine + Spermidine <=> 5'-Methylthioadenosine + Spermine (R02869, EC 2.5.1.22). Catalysed by spermine synthase: sms (115154759), 115204368.
Spermine => Spermidine. Spermine + Oxygen + H2O <=> Spermidine + 3-Aminopropanal + Hydrogen peroxide (R09076, EC 1.5.3.16). Catalysed by spermine oxidase: 115192014, 115202088.
Hydroxyproline => L-1-Pyrroline-3-hydroxy-5-carboxylate. Hydroxyproline + Quinone <=> L-1-Pyrroline-3-hydroxy-5-carboxylate + Hydroquinone (R03295, EC 1.5.5.3). Catalysed by hydroxyproline dehydrogenase: prodh2 (115200976).
L-erythro-4-Hydroxyglutamate => (4R)-4-Hydroxy-2-oxoglutarate. L-erythro-4-Hydroxyglutamate + 2-Oxoglutarate <=> (4R)-4-Hydroxy-2-oxoglutarate + L-Glutamate (R05052, EC 2.6.1.1). Catalysed by aspartate aminotransferase, cytoplasmic: 115147523, 115153413, 115177821, got1l1 (115200120), 115201574; aspartate aminotransferase, mitochondrial: 115151970, 115167196, got2a (115196788), 115203136.
(4R)-4-Hydroxy-2-oxoglutarate => Glyoxylate + Pyruvate. (4R)-4-Hydroxy-2-oxoglutarate <=> Pyruvate + Glyoxylate (R00471, EC 4.1.3.16). Catalysed by 4-hydroxy-2-oxoglutarate aldolase: hoga1 (115178813).
D-Proline => 1-Pyrroline-2-carboxylate. D-Proline + Oxygen <=> 1-Pyrroline-2-carboxylate + Hydrogen peroxide (R02894, EC 1.4.3.3). Catalysed by D-amino-acid oxidase: dao (115200217).
Peptide => L-Proline. Peptide + H2O <=> L-Proline + Peptide (R00135, EC 3.4.11.5). Catalysed by cytosol aminopeptidase: lap3 (115183517).
trans-3-Hydroxy-L-proline => 1-Pyrroline-2-carboxylate. trans-3-Hydroxy-L-proline <=> 1-Pyrroline-2-carboxylate + H2O (R04374, EC 4.2.1.77). Catalysed by trans-L-3-hydroxyproline dehydratase: l3hypdh (115174671).

This pathway is Arginine and proline metabolism - Salmo trutta (river trout).
KEGG pathway stru00330
Class: Metabolism > Amino acid metabolism

Modules complete in this genome:
Polyamine biosynthesis, arginine => ornithine => putrescine (M00134)
GABA biosynthesis, eukaryotes, putrescine => GABA (M00135)
Creatine pathway (M00047)
